Organism: Parahaemophilus pittmaniae. Proteins placed by automatic annotation (unreviewed entries).

Sub-pathway: L-serine from 3-phospho-D-glycerate
Step 1 of 3: phosphoglycerate dehydrogenase (EC 1.1.1.95); 2-oxoglutarate reductase (EC 1.1.1.399). Genes: serA (NCTC13335_00381, A0A377IW94)
  (2R)-3-phosphoglycerate + NAD(+) = 3-phosphooxypyruvate + NADH + H(+) [RHEA:12641]
  (R)-2-hydroxyglutarate + NAD(+) = 2-oxoglutarate + NADH + H(+) [RHEA:49612]
Step 2 of 3: phosphoserine transaminase (EC 2.6.1.52). Genes: serC (NCTC13335_02065, A0A377J0V7)
  O-phospho-L-serine + 2-oxoglutarate = 3-phosphooxypyruvate + L-glutamate [RHEA:14329]
  4-(phosphooxy)-L-threonine + 2-oxoglutarate = (R)-3-hydroxy-2-oxo-4-phosphooxybutanoate + L-glutamate [RHEA:16573]
Step 3 of 3: phosphoserine phosphatase (EC 3.1.3.3). Genes: serB (NCTC13335_00264, A0A377IXU7)
  O-phospho-L-serine + H2O = L-serine + phosphate [RHEA:21208]
  O-phospho-D-serine + H2O = D-serine + phosphate [RHEA:24873]

Pathway: L-serine biosynthesis (amino-acid biosynthesis) in Parahaemophilus pittmaniae.
